Peptidoglycan biosynthesis in Draconibacterium halophilum

Class: Cell wall biogenesis. Proteins placed by automatic annotation (unreviewed entries).

Member: D-alanine--D-alanine ligase (EC 6.3.2.4). Genes: ddl (G0Q07_06005, A0A6C0RC25)
  2 D-alanine + ATP = D-alanyl-D-alanine + ADP + phosphate + H(+) [RHEA:11224]
Member: UDP-N-acetylmuramate dehydrogenase (EC 1.3.1.98). Genes: murB (G0Q07_09900, A0A6C0RER7)
  UDP-N-acetyl-alpha-D-muramate + NADP(+) = UDP-N-acetyl-3-O-(1-carboxyvinyl)-alpha-D-glucosamine + NADPH + H(+) [RHEA:12248]
Member: glutamate racemase (EC 5.1.1.3). Genes: murI (G0Q07_13165, A0A6C0RHQ8)
  L-glutamate = D-glutamate [RHEA:12813]
Member: UDP-N-acetylmuramoyl-L-alanine--D-glutamate ligase (EC 6.3.2.9). Genes: murD (G0Q07_18160, A0A6C0RJV5)
  UDP-N-acetyl-alpha-D-muramoyl-L-alanine + D-glutamate + ATP = UDP-N-acetyl-alpha-D-muramoyl-L-alanyl-D-glutamate + ADP + phosphate + H(+) [RHEA:16429]
Member: UDP-N-acetylglucosamine 1-carboxyvinyltransferase (EC 2.5.1.7). Genes: murA (G0Q07_06125, A0A6C0RB75)
  phosphoenolpyruvate + UDP-N-acetyl-alpha-D-glucosamine = UDP-N-acetyl-3-O-(1-carboxyvinyl)-alpha-D-glucosamine + phosphate [RHEA:18681]
Member: UDP-N-acetylmuramate--L-alanine ligase (EC 6.3.2.8). Genes: murC (G0Q07_18145, A0A6C0RHD6)
  UDP-N-acetyl-alpha-D-muramate + L-alanine + ATP = UDP-N-acetyl-alpha-D-muramoyl-L-alanine + ADP + phosphate + H(+) [RHEA:23372]
Member: UDP-N-acetylmuramoyl-L-alanyl-D-glutamate--2,6-diaminopimelate ligase (EC 6.3.2.13). Genes: murE (G0Q07_18170, A0A6C0RIX9)
  UDP-N-acetyl-alpha-D-muramoyl-L-alanyl-D-glutamate + meso-2,6-diaminopimelate + ATP = UDP-N-acetyl-alpha-D-muramoyl-L-alanyl-gamma-D-glutamyl-meso-2,6-diaminopimelate + ADP + phosphate + H(+) [RHEA:23676]
Member: UDP-N-acetylmuramoyl-tripeptide--D-alanyl-D-alanine ligase (EC 6.3.2.10). Genes: murF (G0Q07_18665, A0A6C0RHR6)
  D-alanyl-D-alanine + UDP-N-acetyl-alpha-D-muramoyl-L-alanyl-gamma-D-glutamyl-meso-2,6-diaminopimelate + ATP = UDP-N-acetyl-alpha-D-muramoyl-L-alanyl-gamma-D-glutamyl-meso-2,6-diaminopimeloyl-D-alanyl-D-alanine + ADP + phosphate + H(+) [RHEA:28374]
Member: phospho-N-acetylmuramoyl-pentapeptide-transferase (EC 2.7.8.13). Genes: mraY (G0Q07_18165, A0A6C0RI53)
  UDP-N-acetyl-alpha-D-muramoyl-L-alanyl-gamma-D-glutamyl-meso-2,6-diaminopimeloyl-D-alanyl-D-alanine + di-trans,octa-cis-undecaprenyl phosphate = di-trans,octa-cis-undecaprenyl diphospho-N-acetyl-alpha-D-muramoyl-L-alanyl-D-glutamyl-meso-2,6-diaminopimeloyl-D-alanyl-D-alanine + UMP [RHEA:28386]
Other members. Genes: G0Q07_17920 (A0A6C0RHI7)
